MapMan bin: Vesicle trafficking > post-Golgi trafficking > vesicle tethering > RAB-GTPase guanyl-nucleotide exchange
Species: Selaginella moellendorffii
Database: MapMan bin assignment (PLAZA 5.0)
Identifier: 22.3.4.3
Parent bin: Vesicle trafficking > post-Golgi trafficking > vesicle tethering
Child terms with annotated genes: Vesicle trafficking > post-Golgi trafficking > vesicle tethering > RAB-GTPase guanyl-nucleotide exchange > RAB-H1 GTPase nucleotide exchange factor (LOT) (1)

Vesicle trafficking > post-Golgi trafficking > vesicle tethering > RAB-GTPase guanyl-nucleotide exchange > RAB-H1 GTPase nucleotide exchange factor (LOT) (1):
- SMO367G1304
